C4 photosynthetic carbon assimilation cycle, NADP-ME type

Organism: Malus domestica
Source: MdomesticaCyc enzyme list, placed on PMN pathways by enzyme name (computationally predicted pathway/genome database)

Identifier: PWY-241
Synonyms: PCA cycle; C4 photosynthesis
Pathway class: Photosynthesis
Expected taxonomic range: Embryophyta
Evidence in the reference record: computational

Summary (from the reference record of this pathway):
RUBISCO (ribulose bisphosphate carboxylase/oxygenase) has both carboxylase (photosynthetic CO2 fixation) and oxygenase (photorespiration) activity. The carboxylase activity requires high CO2/O2 ratio to fix CO2, whereas the oxygenase activity acts at a decreased CO2/O2 ratio. At the time of RUBISCO's first evolution, atmospheric CO2 concentration was very high and favored carboxylase activity. However, later in evolution, atmospheric O2 began to rise and RUBISCO oxygenase activity increased while carboxylase activity decreased. At current CO2 levels, photorespiration can reduce photosynthesis by more than 40%. C4 plants have evolved to response to lowered CO2 level. The C4 photosynthetic carbon assimilation cycle transports CO2 from mesophyll cells to bundle sheath cells via C4 acids and generates a much higher concentration of CO2 in the bundle sheath cells. The result is a suppression of photorespiration and the maximization of photosynthesis. There are three variations of the C4 photosynthetic carbon assimilation cycle. Here the presented one is the so-called NADP-ME (NADP-malic enzyme) variant, found in major C4 crops such as maize, sorghum, and sugar cane.

Reactions in order:
1. pyruvate + phosphate + ATP <=> H+ + phosphoenolpyruvate + AMP + diphosphate (EC 2.7.9.1; PYRUVATEORTHOPHOSPHATE-DIKINASE-RXN)
   enzyme: pyruvate phosphate dikinase, encoded by MD13G1177400, MD13G1177500, MD16G1179300, MD16G1179400, MD16G1179500
   follows step 6, 5
2. phosphoenolpyruvate + hydrogen carbonate => phosphate + oxaloacetate (EC 4.1.1.31; PEPCARBOX-RXN)
   enzyme: phosphoenolpyruvate carboxylase, encoded by MD03G1242000, MD05G1042500, MD05G1227100, MD09G1237900, MD11G1261900, MD13G1049200, MD16G1050300, MD17G1230800
3. H+ + NADPH + oxaloacetate <=> (S)-malate + NADP+ (EC 1.1.1.82; MALATE-DEHYDROGENASE-NADP+-RXN)
   enzyme: malate dehydrogenase (NADP), encoded by MD02G1064800, MD02G1243100, MD04G1101300, MD07G1073300, MD07G1073600, MD08G1111500, MD09G1203300, MD15G1091000, MD15G1190900, MD15G1195500, MD17G1077700, MD17G1097700, MD17G1184200, MD01G1083300
4. (S)-malate => (S)-malate [out] (TRANS-RXN-374)
   no enzyme is linked to this step in the database
5. (S)-malate + NADP+ => pyruvate + CO2 + NADPH (EC 1.1.1.40; MALIC-NADP-RXN)
   enzyme: malate dehydrogenase, encoded by MD02G1064800, MD02G1194500, MD02G1243100, MD03G1240100, MD04G1101300, MD05G1112700, MD05G1238800, MD06G1026000, MD06G1193800, MD07G1073300, MD07G1263100, MD08G1111500, MD08G1194900, MD09G1203300, MD09G1256600, MD10G1115300, MD10G1216900, MD11G1259400, MD13G1214000, MD13G1268800, MD15G1091000, MD15G1190900, MD15G1195500, MD15G1304800, MD16G1219000, MD17G1077700, MD17G1097700, MD17G1184200, MD01G1052400, MD01G1083300
   follows step 3
6. pyruvate [in] => pyruvate [out] (TRANS-RXN0-570; location: inner membrane (sensu Gram-negative Bacteria))
   no enzyme is linked to this step in the database
7. hydrogen carbonate + H+ <=> CO2 + H2O (EC 4.2.1.1; RXN0-5224)
   enzyme: carbonic anhydrase, encoded by MD03G1121900, MD03G1165000, MD04G1089400, MD04G1089500, MD05G1047300, MD08G1196500, MD09G1032400, MD10G1022000, MD10G1022200, MD10G1022400, MD10G1054100, MD11G1140500, MD12G1024600, MD12G1083000, MD12G1107800, MD12G1108000, MD12G1108100, MD12G1108200, MD13G1092500, MD14G1078100, MD16G1093300, MD17G1034000, MD00G1067900

Genes (67): MD13G1177400, MD13G1177500, MD16G1179300, MD16G1179400, MD16G1179500, MD03G1242000, MD05G1042500, MD05G1227100, MD09G1237900, MD11G1261900, MD13G1049200, MD16G1050300, MD17G1230800, MD02G1064800, MD02G1243100, MD04G1101300, MD07G1073300, MD07G1073600, MD08G1111500, MD09G1203300, MD15G1091000, MD15G1190900, MD15G1195500, MD17G1077700, MD17G1097700, MD17G1184200, MD01G1083300, MD02G1194500, MD03G1240100, MD05G1112700, MD05G1238800, MD06G1026000, MD06G1193800, MD07G1263100, MD08G1194900, MD09G1256600, MD10G1115300, MD10G1216900, MD11G1259400, MD13G1214000, MD13G1268800, MD15G1304800, MD16G1219000, MD01G1052400, MD03G1121900, MD03G1165000, MD04G1089400, MD04G1089500, MD05G1047300, MD08G1196500, MD09G1032400, MD10G1022000, MD10G1022200, MD10G1022400, MD10G1054100, MD11G1140500, MD12G1024600, MD12G1083000, MD12G1107800, MD12G1108000, MD12G1108100, MD12G1108200, MD13G1092500, MD14G1078100, MD16G1093300, MD17G1034000, MD00G1067900
